Glycogen biosynthesis in Corynebacterium canis

Class: Glycan biosynthesis. Proteins placed by automatic annotation (unreviewed entries).

Member: glucose-1-phosphate adenylyltransferase (EC 2.7.7.27). Genes: glgC (FRX94_12270, A0A5C5TU80)
  alpha-D-glucose 1-phosphate + ATP + H(+) = ADP-alpha-D-glucose + diphosphate [RHEA:12120]
Other members. Genes: glgB (FRX94_01365, A0A5C5URC1), FRX94_02810 (A0A5C5URX6)
